# Ribosome - Corynebacterium yudongzhengii
KEGG pathway cyz03010
Organism: Corynebacterium yudongzhengii (Prokaryotes > Bacteria > Actinomycetota > Corynebacterium)
Derived from the reference map by orthology, which does not show that the pathway is active here.
Only part of this genome's gene assignments is listed here.
Class: Genetic Information Processing > Translation

Genes
C3B44_01640: 50S ribosomal protein L10 [K02864]
rplK (C3B44_01620): large subunit ribosomal protein L11 [K02867]
C3B44_01985: 50S ribosomal protein L15 [K02876]
rplU (C3B44_08945): large subunit ribosomal protein L21 [K02888]
C3B44_01845: 50S ribosomal protein L24 [K02895]
C3B44_08940: 50S ribosomal protein L27 [K02899]
rpmB (C3B44_08050): large subunit ribosomal protein L28 [K02902]
C3B44_08045: 50S ribosomal protein L31 [K02909]
rpmF (C3B44_08040): large subunit ribosomal protein L32 [K02911]
rpmG (C3B44_08055): large subunit ribosomal protein L33 [K02913]
C3B44_09550: 50S ribosomal protein L36 [K02919]
C3B44_02015: 30S ribosomal protein S13 [K02952]
rpsR (C3B44_08065): small subunit ribosomal protein S18 [K02963]
C3B44_01750: 30S ribosomal protein S19 [K02965]
rpsB (C3B44_04335): small subunit ribosomal protein S2 [K02967]
C3B44_02025: 30S ribosomal protein S4 [K02986]
